Organism: Natronorubrum aibiense. Proteins placed by automatic annotation (unreviewed entries).

Sub-pathway: S-adenosyl-L-methionine from L-methionine
Step 1 of 1: methionine adenosyltransferase (EC 2.5.1.6). Genes: mat (GCU68_14025, A0A5P9P5Y3)
  L-methionine + ATP + H2O = S-adenosyl-L-methionine + phosphate + diphosphate [RHEA:21080]

Pathway: S-adenosyl-L-methionine biosynthesis (amino-acid biosynthesis) in Natronorubrum aibiense.
